Pathway: Folate biosynthesis - Luteibacter rhizovicinus DSM 16549
KEGG pathway lrz00790
Organism: Luteibacter rhizovicinus DSM 16549 (Prokaryotes > Bacteria > other Gammaproteobacteria > Luteibacter)
The steps and any description are KEGG's general ones. This genome's genes are matched to them by orthology.
Class: Metabolism > Metabolism of cofactors and vitamins

PreQ1 biosynthesis, GTP => 7-Aminomethyl-7-deazaguanine (module M00988, complete in this genome):
1. GTP => Formamidopyrimidine nucleoside triphosphate. GTP + H2O <=> Formamidopyrimidine nucleoside triphosphate (R00428, EC 3.5.4.16). Catalysed by GTP cyclohydrolase IA: BJI69_09680; GTP cyclohydrolase IB: BJI69_00735.
2. Formamidopyrimidine nucleoside triphosphate => 2,5-Diaminopyrimidine nucleoside triphosphate. Formamidopyrimidine nucleoside triphosphate + H2O <=> 2,5-Diaminopyrimidine nucleoside triphosphate + Formate (R05046, EC 3.5.4.16). Catalysed by GTP cyclohydrolase IA: BJI69_09680; GTP cyclohydrolase IB: BJI69_00735.
3. 2,5-Diaminopyrimidine nucleoside triphosphate <=> 2,5-Diamino-6-(5'-triphosphoryl-3',4'-trihydroxy-2'-oxopentyl)-amino-4-oxopyrimidine (R05048, EC 3.5.4.16). Catalysed by GTP cyclohydrolase IA: BJI69_09680; GTP cyclohydrolase IB: BJI69_00735.
4. 2,5-Diamino-6-(5'-triphosphoryl-3',4'-trihydroxy-2'-oxopentyl)-amino-4-oxopyrimidine => 7,8-Dihydroneopterin 3'-triphosphate. 7,8-Dihydroneopterin 3'-triphosphate + H2O <=> 2,5-Diamino-6-(5'-triphosphoryl-3',4'-trihydroxy-2'-oxopentyl)-amino-4-oxopyrimidine (R04639, EC 3.5.4.16). Catalysed by GTP cyclohydrolase IA: BJI69_09680; GTP cyclohydrolase IB: BJI69_00735.
5. 7,8-Dihydroneopterin 3'-triphosphate => 6-Carboxy-5,6,7,8-tetrahydropterin. 7,8-Dihydroneopterin 3'-triphosphate + H2O <=> 6-Carboxy-5,6,7,8-tetrahydropterin + Acetaldehyde + Triphosphate (R09959, EC 4.1.2.50). Catalysed by 6-pyruvoyltetrahydropterin/6-carboxytetrahydropterin synthase: BJI69_05870.
6. 6-Carboxy-5,6,7,8-tetrahydropterin => 7-Carboxy-7-carbaguanine. 6-Carboxy-5,6,7,8-tetrahydropterin <=> 7-Carboxy-7-carbaguanine + Ammonia (R10002, EC 4.3.99.3). Catalysed by 7-carboxy-7-deazaguanine synthase: BJI69_03270.
7. 7-Carboxy-7-carbaguanine => 7-Cyano-7-carbaguanine. 2 ATP + Ammonia + 7-Carboxy-7-carbaguanine <=> 2 AMP + 2 Diphosphate + 7-Cyano-7-carbaguanine (R09978, EC 6.3.4.20). Catalysed by 7-cyano-7-deazaguanine synthase: BJI69_03265.
8. 7-Cyano-7-carbaguanine => 7-Aminomethyl-7-carbaguanine. 7-Aminomethyl-7-carbaguanine + 2 NADP+ <=> 7-Cyano-7-carbaguanine + 2 NADPH + 2 H+ (R07605, EC 1.7.1.13). Catalysed by 7-cyano-7-deazaguanine reductase: BJI69_08960.

Tetrahydrofolate biosynthesis, GTP => THF (module M00126, partly present):
1. GTP => Formamidopyrimidine nucleoside triphosphate. Reaction R00428 (BJI69_09680, BJI69_00735), as in step 1 of module M00988.
2. Formamidopyrimidine nucleoside triphosphate => 2,5-Diaminopyrimidine nucleoside triphosphate. Reaction R05046 (BJI69_09680, BJI69_00735), as in step 2 of module M00988.
3. 2,5-Diaminopyrimidine nucleoside triphosphate => 2,5-Diamino-6-(5'-triphosphoryl-3',4'-trihydroxy-2'-oxopentyl)-amino-4-oxopyrimidine. Reaction R05048 (BJI69_09680, BJI69_00735), as in step 3 of module M00988.
4. 2,5-Diamino-6-(5'-triphosphoryl-3',4'-trihydroxy-2'-oxopentyl)-amino-4-oxopyrimidine => 7,8-Dihydroneopterin 3'-triphosphate. Reaction R04639 (BJI69_09680, BJI69_00735), as in step 4 of module M00988.
5. 7,8-Dihydroneopterin 3'-triphosphate => Dihydroneopterin phosphate. Reaction R04638. No gene is listed for this step.
6. Dihydroneopterin phosphate => 7,8-Dihydroneopterin. Reaction R04621. No gene is listed for this step.
7. 7,8-Dihydroneopterin => 6-(Hydroxymethyl)-7,8-dihydropterin. 7,8-Dihydroneopterin <=> Glycolaldehyde + 6-(Hydroxymethyl)-7,8-dihydropterin (R03504, EC 4.1.2.25). Catalysed by 7,8-dihydroneopterin aldolase/epimerase/oxygenase: BJI69_09325.
8. 6-(Hydroxymethyl)-7,8-dihydropterin => 6-Hydroxymethyl-7,8-dihydropterin diphosphate. ATP + 6-(Hydroxymethyl)-7,8-dihydropterin <=> AMP + 6-Hydroxymethyl-7,8-dihydropterin diphosphate (R03503, EC 2.7.6.3). Catalysed by 2-amino-4-hydroxy-6-hydroxymethyldihydropteridine diphosphokinase: BJI69_00240, BJI69_09330.
9. From the product of step 7: 6-(Hydroxymethyl)-7,8-dihydropterin => Dihydropteroate. 6-(Hydroxymethyl)-7,8-dihydropterin + 4-Aminobenzoate <=> Dihydropteroate + H2O (R03066, EC 2.5.1.15). Catalysed by dihydropteroate synthase: BJI69_20245.
10. From the product of step 8: 6-Hydroxymethyl-7,8-dihydropterin diphosphate => Dihydropteroate. 6-Hydroxymethyl-7,8-dihydropterin diphosphate + 4-Aminobenzoate <=> Diphosphate + Dihydropteroate (R03067, EC 2.5.1.15). Catalysed by dihydropteroate synthase: BJI69_20245.
11. Dihydropteroate => Dihydrofolate. ATP + Dihydropteroate + L-Glutamate <=> ADP + Orthophosphate + Dihydrofolate (R02237, EC 6.3.2.12, 6.3.2.17). Catalysed by dihydrofolate synthase / folylpolyglutamate synthase: BJI69_00400.
12. Dihydrofolate <=> Tetrahydrofolate. Tetrahydrofolate + NAD+ <=> Dihydrofolate + NADH + H+ (R00936, EC 1.5.1.3). Catalysed by dihydrofolate reductase: BJI69_01520. Alternatively: Tetrahydrofolate + NADP+ <=> Dihydrofolate + NADPH + H+ (R00939, EC 1.5.1.3). Catalysed by dihydrofolate reductase: BJI69_01520.

Further reactions:
* GTP => 2,5-Diamino-6-(5-phospho-D-ribosylamino)pyrimidin-4(3H)-one. GTP + 4 H2O <=> Formate + 2,5-Diamino-6-(5-phospho-D-ribosylamino)pyrimidin-4(3H)-one + 2 Orthophosphate (R00425, EC 3.5.4.25). Catalysed by 3,4-dihydroxy 2-butanone 4-phosphate synthase / GTP cyclohydrolase II: BJI69_02950.
* 7,8-Dihydroneopterin 3'-triphosphate => 6-Pyruvoyltetrahydropterin. 7,8-Dihydroneopterin 3'-triphosphate <=> 6-Pyruvoyltetrahydropterin + Triphosphate (R04286, EC 4.2.3.12). Catalysed by 6-pyruvoyltetrahydropterin/6-carboxytetrahydropterin synthase: BJI69_05870.
* GTP => (8S)-3',8-Cyclo-7,8-dihydroguanosine 5'-triphosphate. GTP + S-Adenosyl-L-methionine + Reduced acceptor <=> (8S)-3',8-Cyclo-7,8-dihydroguanosine 5'-triphosphate + 5'-Deoxyadenosine + L-Methionine + Acceptor (R09394, EC 4.1.99.22). Catalysed by GTP 3',8-cyclase: BJI69_02350.
* Precursor Z => Molybdopterin. Precursor Z + 2 Thiocarboxy-[sulfur-carrier protein] <=> Molybdopterin + 2 Sulfur-carrier protein (R09395, EC 2.8.1.12). Catalysed by molybdopterin synthase catalytic subunit: BJI69_02340.
* Adenylated molybdopterin => Molybdoenzyme molybdenum cofactor. Adenylated molybdopterin + Molybdate <=> Molybdoenzyme molybdenum cofactor + AMP + H2O (R09735, EC 2.10.1.1). Catalysed by molybdopterin molybdotransferase: BJI69_04020, BJI69_02330.
* 7,8-Dihydroneopterin => 7,8-Dihydroxanthopterin. 7,8-Dihydroneopterin + Oxygen <=> 7,8-Dihydroxanthopterin + Formate + Glycolaldehyde (R11037, EC 1.13.11.81). Catalysed by 7,8-dihydroneopterin aldolase/epimerase/oxygenase: BJI69_09325.
* 7,8-Dihydroneopterin <=> 7,8-Dihydromonapterin (R11073, EC 5.1.99.8). Catalysed by 7,8-dihydroneopterin aldolase/epimerase/oxygenase: BJI69_09325.
* Dihydrofolate <=> Folate. Dihydrofolate + NAD+ <=> Folate + NADH + H+ (R02235, EC 1.5.1.3). Catalysed by dihydrofolate reductase: BJI69_01520.
* Folate => Tetrahydrofolate. Tetrahydrofolate + 2 NAD+ <=> Folate + 2 NADH + 2 H+ (R00937, EC 1.5.1.3). Catalysed by dihydrofolate reductase: BJI69_01520.
* Tetrahydrofolate <=> THF-L-glutamate. ATP + Tetrahydrofolate + L-Glutamate <=> ADP + Orthophosphate + THF-L-glutamate (R00942, EC 6.3.2.17). Catalysed by dihydrofolate synthase / folylpolyglutamate synthase: BJI69_00400.
* Folate => Tetrahydrofolate. Tetrahydrofolate + 2 NADP+ <=> Folate + 2 NADPH + 2 H+ (R00940, EC 1.5.1.3). Catalysed by dihydrofolate reductase: BJI69_01520.
* Dihydrofolate <=> Folate. Dihydrofolate + NADP+ <=> Folate + NADPH + H+ (R02236, EC 1.5.1.3). Catalysed by dihydrofolate reductase: BJI69_01520.
* Tetrahydrobiopterin => 4a-Hydroxytetrahydrobiopterin. L-Phenylalanine + Tetrahydrobiopterin + Oxygen <=> L-Tyrosine + 4a-Hydroxytetrahydrobiopterin (R07211, EC 1.14.16.1). Catalysed by phenylalanine-4-hydroxylase: BJI69_06750.
* 4a-Hydroxytetrahydrobiopterin => Dihydrobiopterin. 4a-Hydroxytetrahydrobiopterin <=> Dihydrobiopterin + H2O (R04734, EC 4.2.1.96). Catalysed by 4a-hydroxytetrahydrobiopterin dehydratase: BJI69_14535.
* 7,8-Dihydrobiopterin => Tetrahydrobiopterin. Tetrahydrobiopterin + NADP+ <=> 7,8-Dihydrobiopterin + NADPH + H+ (R11765, EC 1.5.1.3, 1.5.1.33). Catalysed by dihydrofolate reductase: BJI69_01520; pteridine reductase: BJI69_09340.
* Molybdoenzyme molybdenum cofactor => Guanylyl molybdenum cofactor. Molybdoenzyme molybdenum cofactor + GTP <=> Guanylyl molybdenum cofactor + Diphosphate (R11581, EC 2.7.7.77). Catalysed by molybdenum cofactor guanylyltransferase: BJI69_04015.
* Molybdoenzyme molybdenum cofactor => Cytidylyl molybdenum cofactor. Molybdoenzyme molybdenum cofactor + CTP <=> Cytidylyl molybdenum cofactor + Diphosphate (R11582, EC 2.7.7.76). Catalysed by molybdenum cofactor cytidylyltransferase: BJI69_02360.
* 4-Amino-4-deoxychorismate => 4-Aminobenzoate. 4-Amino-4-deoxychorismate <=> 4-Aminobenzoate + Pyruvate (R05553, EC 4.1.3.38). Catalysed by 4-amino-4-deoxychorismate lyase: BJI69_21430.
* Biopterin => Tetrahydrobiopterin. Tetrahydrobiopterin + 2 NADP+ <=> Biopterin + 2 NADPH + 2 H+ (R01812, EC 1.5.1.33). Catalysed by pteridine reductase: BJI69_09340.
* Biopterin => 7,8-Dihydrobiopterin. 7,8-Dihydrobiopterin + NADP+ <=> Biopterin + NADPH + H+ (R12644, EC 1.5.1.33). Catalysed by pteridine reductase: BJI69_09340.
* Chorismate => 4-Amino-4-deoxychorismate. Chorismate + 2 L-Glutamine + H2O <=> 4-Amino-4-deoxychorismate + 2 L-Glutamate + Ammonia (R12939, EC 2.6.1.123). Catalysed by 4-amino-4-deoxychorismate synthase (2-amino-4-deoxychorismate-forming) component I: BJI69_21435.
* THF-polyglutamate <=> THF-polyglutamate. ATP + THF-polyglutamate(n) + L-Glutamate <=> ADP + Orthophosphate + THF-polyglutamate(n+1) (R04241, EC 6.3.2.17). Catalysed by dihydrofolate synthase / folylpolyglutamate synthase: BJI69_00400.

Modules complete in this genome:
* PreQ1 biosynthesis, GTP => 7-Aminomethyl-7-deazaguanine (M00988)
